One subsystem of 9601 (GEMsforTrophicLevels), a genome-scale metabolic model of Pongo abelii: 10 reactions and 4 genes.

reaction | equation | compartment | EC | gene rule | PMID
HMR_3960 | 2 H+ + 2 O2- -> H2O2 + O2 | cytosol | 1.15.1.1 | SOD1 or SOD3 or ENSPPYG00000017143 | 17603022, 6240978, 7876265
HMR_3980 | 2 H2O2 -> 2 H2O + O2 | cytosol | 1.11.1.6 | CAT | 12054464, 1657986
HMR_3982 | 2 H2O2 -> 2 H2O + O2 | mitochondria | 1.11.1.6 | CAT | 12054464, 1657986
HMR_4767 | bilirubin + bilirubin-bisglucuronoside -> 2 bilirubin-monoglucuronoside | endoplasmic reticulum | 2.4.1.95 | - | -
HMR_6608 | hydroxide <-> hydroxyl radical | cytosol | - | - | -
HMR_8409 | 2 H+ + 2 O2- -> H2O2 + O2 | extracellular | 1.15.1.1 | SOD3 | -
HMR_8410 | 2 H+ + 2 O2- -> H2O2 + O2 | mitochondria | 1.15.1.1 | ENSPPYG00000017143 | -
HMR_8413 | 2 H+ + 2 O2- -> H2O2 + O2 | nucleus | 1.15.1.1 | SOD1 | -
HMR_8415 | 2 H+ + 2 O2- -> H2O2 + O2 | peroxisome | 1.15.1.1 | SOD1 | -
Catalase | 2 H2O2 -> 2 H2O + O2 | endoplasmic reticulum | - | - | -

Subsystem: ROS detoxification